# Cytoskeleton organisation > microtubular network > microtubule Tubulin heterodimer formation > gamma-Tubulin Ring Complex (gamma-TuRC) > component GCP3

Organism: Lotus japonicus
Source: MapMan bin assignment (PLAZA 5.0)

Genes assigned to this bin (1):
- Lj1g0024119

Identifier: 20.1.2.1.3
Parent bin: Cytoskeleton organisation > microtubular network > microtubule Tubulin heterodimer formation > gamma-Tubulin Ring Complex (gamma-TuRC)
